Organism: Cenchrus purpureus
Source: MapMan bin assignment (PLAZA 5.0)

D-arabinose-5-phosphate isomerase (2):
GWHGAORA015419, GWHGAORA058384

Synthase (2):
GWHGAORA005089, GWHGAORA039967

Synthetase (2):
GWHGAORA038822, GWHGAORA003872

MapMan bin: Cell wall organisation > pectin > rhamnogalacturonan II > biosynthesis > 2-keto-3-deoxymanno-octulosonic acid (KDO) biosynthesis
Identifier: 21.3.3.1.2
Parent bin: Cell wall organisation > pectin > rhamnogalacturonan II > biosynthesis
Child terms with annotated genes: Cell wall organisation > pectin > rhamnogalacturonan II > biosynthesis > 2-keto-3-deoxymanno-octulosonic acid (KDO) biosynthesis > D-arabinose-5-phosphate isomerase (2); Cell wall organisation > pectin > rhamnogalacturonan II > biosynthesis > 2-keto-3-deoxymanno-octulosonic acid (KDO) biosynthesis > KDO-8-phosphate synthase (2); Cell wall organisation > pectin > rhamnogalacturonan II > biosynthesis > 2-keto-3-deoxymanno-octulosonic acid (KDO) biosynthesis > CMP-KDO synthetase (2)
